Organism: Dioscorea dumetorum
Source: MapMan bin assignment (PLAZA 5.0)

Genes assigned to this bin (2):
- DDU274G0345
- DDU867G0017

MapMan bin: Protein homeostasis > ubiquitin-proteasome system > membrane-associated protein degradation > ER-associated protein degradation (ERAD) > substrate processing > E4 multiubiquitination enzyme (UFD2)
Identifier: 19.2.4.2.3.1
Parent bin: Protein homeostasis > ubiquitin-proteasome system > membrane-associated protein degradation > ER-associated protein degradation (ERAD) > substrate processing
